# Cell cycle organisation > germline development > embryogenesis > regulatory factor (GEX1)

Organism: Cardamine hirsuta
Source: MapMan bin assignment (PLAZA 5.0)

Genes assigned to this bin (1):
- CARHR268800

Identifier: 13.7.4.1
Parent bin: Cell cycle organisation > germline development > embryogenesis
